3-deoxy-D-manno-octulosonate biosynthesis in Flavobacterium terrigena

Class: Carbohydrate biosynthesis. Proteins placed by automatic annotation (unreviewed entries).

Sub-pathway: 3-deoxy-D-manno-octulosonate from D-ribulose 5-phosphate
Step 2 of 3: 3-deoxy-8-phosphooctulonate synthase (EC 2.5.1.55). Genes: SAMN05660918_0432 (A0A1H6QCK0)
  D-arabinose 5-phosphate + phosphoenolpyruvate + H2O = 3-deoxy-alpha-D-manno-2-octulosonate-8-phosphate + phosphate [RHEA:14053]
